Organism: Rattus norvegicus (translated from human by orthology)
Evidence: text mining, prediction, high-throughput screens or automatic expansion of pathway diagrams; not curated as such by hand

Text-mined or predicted regulation:
- Transcription factors without a cited paper, each regulates transcription of [this gene product]: E2f4, Ets1, Gata2, Tfap2c [PAZAR, DoRothEA confidence D]

Target: Dus4l
Identifier: D4A0T1